# Solute transport > carrier-mediated transport > DMT superfamily

Organism: Petunia axillaris
Source: MapMan bin assignment (PLAZA 5.0)

Solute transport > carrier-mediated transport > DMT superfamily > NST-TPT group (47):
Peaxi162Scf00002g03316, Peaxi162Scf00004g04221, Peaxi162Scf00007g00102, Peaxi162Scf00021g00313, Peaxi162Scf00025g00346, Peaxi162Scf00026g01920, Peaxi162Scf00026g02810, Peaxi162Scf00032g02024, Peaxi162Scf00035g01819, Peaxi162Scf00051g00087, Peaxi162Scf00064g01526, Peaxi162Scf00069g00106, Peaxi162Scf00073g01310, Peaxi162Scf00079g00129, Peaxi162Scf00088g01625, Peaxi162Scf00089g00311, Peaxi162Scf00089g01842, Peaxi162Scf00111g00633, Peaxi162Scf00130g00724, Peaxi162Scf00160g01768, Peaxi162Scf00166g00427, Peaxi162Scf00255g01119, Peaxi162Scf00270g00024, Peaxi162Scf00286g00116, Peaxi162Scf00295g01018,
Peaxi162Scf00296g01213, Peaxi162Scf00296g01214, Peaxi162Scf00323g00718, Peaxi162Scf00361g00092, Peaxi162Scf00390g00330, Peaxi162Scf00401g00020, Peaxi162Scf00406g00132, Peaxi162Scf00436g00001, Peaxi162Scf00450g00869, Peaxi162Scf00459g00842, Peaxi162Scf00490g00028, Peaxi162Scf00540g00621, Peaxi162Scf00620g00026, Peaxi162Scf00620g00921, Peaxi162Scf00643g00035, Peaxi162Scf00663g00321, Peaxi162Scf00763g00027, Peaxi162Scf00907g10027, Peaxi162Scf00957g00017, Peaxi162Scf00991g00219, Peaxi162Scf01012g00019, Peaxi162Scf01030g00013

Solute transport > carrier-mediated transport > DMT superfamily > nucleobase cation transporter (UPS) (3):
Peaxi162Scf00667g00619, Peaxi162Scf00026g00178, Peaxi162Scf00175g00122

Solute transport > carrier-mediated transport > DMT superfamily > glutathione transporter (CLT) (3):
Peaxi162Scf00174g00222, Peaxi162Scf01112g00134, Peaxi162Scf00062g00056

Solute transport > carrier-mediated transport > DMT superfamily > solute transporter (NIPA) (13):
Peaxi162Scf00004g04124, Peaxi162Scf00011g00942, Peaxi162Scf00047g00131, Peaxi162Scf00058g00033, Peaxi162Scf00310g00820, Peaxi162Scf00362g00950, Peaxi162Scf00420g00913, Peaxi162Scf00420g00931, Peaxi162Scf00476g00721, Peaxi162Scf00538g00614, Peaxi162Scf00652g00119, Peaxi162Scf00975g00019, Peaxi162Scf01088g00005

Solute transport > carrier-mediated transport > DMT superfamily > solute transporter (UmamiT) (48):
Peaxi162Scf00039g01017, Peaxi162Scf00205g00720, Peaxi162Scf00025g02219, Peaxi162Scf00421g00322, Peaxi162Scf00876g00441, Peaxi162Scf00357g00064, Peaxi162Scf00332g00026, Peaxi162Scf00664g00056, Peaxi162Scf00601g00047, Peaxi162Scf00025g02433, Peaxi162Scf00934g00151, Peaxi162Scf00129g00925, Peaxi162Scf00687g00002, Peaxi162Scf00735g00033, Peaxi162Scf01026g00265, Peaxi162Scf00071g00317, Peaxi162Scf00174g00314, Peaxi162Scf00421g00330, Peaxi162Scf00320g00512, Peaxi162Scf00784g00028, Peaxi162Scf00119g01534, Peaxi162Scf00193g00816, Peaxi162Scf00331g00045, Peaxi162Scf00601g00035, Peaxi162Scf00332g00027,
Peaxi162Scf00542g00017, Peaxi162Scf00003g05227, Peaxi162Scf00421g00332, Peaxi162Scf00683g00343, Peaxi162Scf00060g00129, Peaxi162Scf00598g00035, Peaxi162Scf00421g00329, Peaxi162Scf00023g01711, Peaxi162Scf00129g00946, Peaxi162Scf00086g00434, Peaxi162Scf00025g02429, Peaxi162Scf00467g00513, Peaxi162Scf00012g00036, Peaxi162Scf00024g02316, Peaxi162Scf01041g00110, Peaxi162Scf00357g00528, Peaxi162Scf00498g00733, Peaxi162Scf01290g00223, Peaxi162Scf00656g00026, Peaxi162Scf00023g00155, Peaxi162Scf00421g00323, Peaxi162Scf01026g00264, Peaxi162Scf00914g00528

Solute transport > carrier-mediated transport > DMT superfamily > organic cation transporter (PUP) (27):
Peaxi162Scf00160g01237, Peaxi162Scf00401g00086, Peaxi162Scf00242g00510, Peaxi162Scf00139g00717, Peaxi162Scf00103g00179, Peaxi162Scf00103g01619, Peaxi162Scf00291g00082, Peaxi162Scf00291g00054, Peaxi162Scf00271g00724, Peaxi162Scf00694g00043, Peaxi162Scf01149g00034, Peaxi162Scf00139g00713, Peaxi162Scf01149g00312, Peaxi162Scf00045g02528, Peaxi162Scf00291g00073, Peaxi162Scf00888g00033, Peaxi162Scf00139g00712, Peaxi162Scf00124g00110, Peaxi162Scf00084g00063, Peaxi162Scf00117g00094, Peaxi162Scf00912g00012, Peaxi162Scf00160g01123, Peaxi162Scf61201g00001, Peaxi162Scf10385g00003, Peaxi162Scf00046g00226,
Peaxi162Scf00084g00077, Peaxi162Scf00745g10014

Solute transport > carrier-mediated transport > DMT superfamily > solute transporter (TPPT) (8):
Peaxi162Scf01419g00122 Peaxi162Scf00136g00166 Peaxi162Scf00412g00086 Peaxi162Scf00375g01018 Peaxi162Scf00186g00048 Peaxi162Scf01171g00006 Peaxi162Scf00058g00139 Peaxi162Scf00107g00164

Identifier: 24.2.1
Parent bin: Solute transport > carrier-mediated transport
Child terms with annotated genes: Solute transport > carrier-mediated transport > DMT superfamily > NST-TPT group (47); Solute transport > carrier-mediated transport > DMT superfamily > nucleobase cation transporter (UPS) (3); Solute transport > carrier-mediated transport > DMT superfamily > glutathione transporter (CLT) (3); Solute transport > carrier-mediated transport > DMT superfamily > solute transporter (NIPA) (13); Solute transport > carrier-mediated transport > DMT superfamily > solute transporter (UmamiT) (48); Solute transport > carrier-mediated transport > DMT superfamily > organic cation transporter (PUP) (27); Solute transport > carrier-mediated transport > DMT superfamily > solute transporter (TPPT) (8)
